Organism: Eimeria acervulina. Proteins placed by automatic annotation (unreviewed entries).

Other members. Genes: EAH_00025080 (U6GBC5), EAH_00030670 (U6GHV6), EAH_00056070 (U6GNE6), EAH_00004710 (U6GNP5), EAH_00060720 (U6GS00), EAH_00048670 (U6GV42), EAH_00006650 (U6GWC1), EAH_00050040 (U6GX97)

Pathway: glycosylphosphatidylinositol-anchor biosynthesis (glycolipid biosynthesis) in Eimeria acervulina.
